Organism: Microbacterium caowuchunii. Proteins placed by automatic annotation (unreviewed entries).

Sub-pathway: FMN from riboflavin (ATP route)
Step 1 of 1: riboflavin kinase (EC 2.7.1.26); FAD synthase (EC 2.7.7.2). Genes: F6B40_15035 (A0A5N0T9N4)
  riboflavin + ATP = FMN + ADP + H(+) [RHEA:14357]
  FMN + ATP + H(+) = FAD + diphosphate [RHEA:17237]

Pathway: FMN biosynthesis (cofactor biosynthesis) in Microbacterium caowuchunii.
